Pathway: Carbon fixation in photosynthetic organisms - Haloferax volcanii SVX82
KEGG pathway hln00710
Organism: Haloferax volcanii SVX82 (Prokaryotes > Archaea > Methanobacteriota > Haloferax)
The steps and any description are KEGG's general ones. This genome's genes are matched to them by orthology.
Class: Metabolism > Energy metabolism

CAM (Crassulacean acid metabolism), dark (module M00168, complete in this genome):
1) Phosphoenolpyruvate + CO2 => Oxaloacetate. Orthophosphate + Oxaloacetate <=> H2O + Phosphoenolpyruvate + CO2 (R00345, EC 4.1.1.31). Catalysed by phosphoenolpyruvate carboxylase: ppc (SVXHx_1977).
2) Oxaloacetate => (S)-Malate. (S)-Malate + NAD+ <=> Oxaloacetate + NADH + H+ (R00342, EC 1.1.1.37). Catalysed by malate dehydrogenase: mdh (SVXHx_2928).

Reductive pentose phosphate cycle (Calvin cycle) (module M00165, partly present):
1) CO2 + D-Ribulose 1,5-bisphosphate => 3-Phospho-D-glycerate. D-Ribulose 1,5-bisphosphate + CO2 + H2O <=> 2 3-Phospho-D-glycerate (R00024, EC 4.1.1.39). Catalysed by ribulose-bisphosphate carboxylase large chain: rbcL (SVXHx_0923).
2) 3-Phospho-D-glycerate => 3-Phospho-D-glyceroyl phosphate. ATP + 3-Phospho-D-glycerate <=> ADP + 3-Phospho-D-glyceroyl phosphate (R01512, EC 2.7.2.3). Catalysed by phosphoglycerate kinase: pgk (SVXHx_0437).
3) 3-Phospho-D-glyceroyl phosphate => D-Glyceraldehyde 3-phosphate. D-Glyceraldehyde 3-phosphate + Orthophosphate + NAD+ <=> 3-Phospho-D-glyceroyl phosphate + NADH + H+ (R01061, EC 1.2.1.12, 1.2.1.59). Catalysed by glyceraldehyde 3-phosphate dehydrogenase (phosphorylating): gapa (SVXHx_0438); glyceraldehyde-3-phosphate dehydrogenase (NAD(P)+) (phosphorylating): gap2 (SVXHx_0434). Alternatively: D-Glyceraldehyde 3-phosphate + Orthophosphate + NADP+ <=> 3-Phospho-D-glyceroyl phosphate + NADPH + H+ (R01063, EC 1.2.1.59). Catalysed by glyceraldehyde-3-phosphate dehydrogenase (NAD(P)+) (phosphorylating): gap2.
4) D-Glyceraldehyde 3-phosphate <=> Glycerone phosphate (R01015, EC 5.3.1.1). Catalysed by triosephosphate isomerase (TIM): tpiA (SVXHx_1261), tpiA2 (SVXHx_2466).
5) D-Glyceraldehyde 3-phosphate + Glycerone phosphate => D-Fructose 1,6-bisphosphate. D-Fructose 1,6-bisphosphate <=> Glycerone phosphate + D-Glyceraldehyde 3-phosphate (R01068, EC 4.1.2.13). Catalysed by fructose-bisphosphate aldolase, class II: fba (SVXHx_1444); fructose-bisphosphate aldolase, class I: fbab (SVXHx_2465).
6) D-Fructose 1,6-bisphosphate => D-Fructose 6-phosphate. D-Fructose 1,6-bisphosphate + H2O <=> D-Fructose 6-phosphate + Orthophosphate (R00762, EC 3.1.3.11). Catalysed by fructose-1,6-bisphosphatase I: fbp (SVXHx_1396), fbp2 (SVXHx_2441).
7) D-Fructose 6-phosphate + D-Glyceraldehyde 3-phosphate => D-Erythrose 4-phosphate + D-Xylulose 5-phosphate. Reaction R01067. No gene is listed for this step.
8) D-Erythrose 4-phosphate + Glycerone phosphate => Sedoheptulose 1,7-bisphosphate. Sedoheptulose 1,7-bisphosphate <=> Glycerone phosphate + D-Erythrose 4-phosphate (R01829, EC 4.1.2.13). Catalysed by fructose-bisphosphate aldolase, class II: fba; fructose-bisphosphate aldolase, class I: fbab.
9) From the product of step 7: D-Erythrose 4-phosphate + D-Fructose 6-phosphate => Sedoheptulose 7-phosphate + D-Glyceraldehyde 3-phosphate. Reaction R08575. No gene is listed for this step.
10) From the product of step 8: Sedoheptulose 1,7-bisphosphate => Sedoheptulose 7-phosphate. Reaction R01845. No gene is listed for this step.
11) Sedoheptulose 7-phosphate + D-Glyceraldehyde 3-phosphate => D-Ribose 5-phosphate + D-Xylulose 5-phosphate. Reaction R01641. No gene is listed for this step.
12) D-Ribose 5-phosphate <=> D-Ribulose 5-phosphate (R01056, EC 5.3.1.6). Catalysed by ribose 5-phosphate isomerase A: rpiA (SVXHx_0197).
13) From the product of step 11: D-Xylulose 5-phosphate => D-Ribulose 5-phosphate. Reaction R01529. No gene is listed for this step.
14) D-Ribulose 5-phosphate => D-Ribulose 1,5-bisphosphate. Reaction R01523. No gene is listed for this step.

Further reactions:
(S)-Malate <=> Pyruvate + CO2. (S)-Malate + NADP+ <=> Pyruvate + CO2 + NADPH + H+ (R00216, EC 1.1.1.40). Catalysed by malate dehydrogenase (oxaloacetate-decarboxylating)(NADP+): maeb (SVXHx_2168), maeb2 (SVXHx_2411).

Modules complete in this genome:
CAM (Crassulacean acid metabolism), dark (M00168)
